Organism: Populus trichocarpa
Source: MapMan bin assignment (PLAZA 5.0)

Genes assigned to this bin (4):
- LOC18094431 (protein FIZZY-RELATED 2)
- LOC7465828 (protein FIZZY-RELATED 2)
- LOC7483958 (protein FIZZY-RELATED 3)
- LOC7487965 (protein FIZZY-RELATED 3)

MapMan bin: Cell cycle organisation > mitosis and meiosis > metaphase to anaphase transition > Anaphase-Promoting Complex/Cyclosome (APC/C)-dependent ubiquitination > activator protein (FZR)
Identifier: 13.3.3.1.3
Parent bin: Cell cycle organisation > mitosis and meiosis > metaphase to anaphase transition > Anaphase-Promoting Complex/Cyclosome (APC/C)-dependent ubiquitination
